Organism: Roseivivax sediminis. Proteins placed by automatic annotation (unreviewed entries).

Sub-pathway: isocitrate from oxaloacetate
Step 1 of 2: citrate synthase (unknown stereospecificity) (EC 2.3.3.16); citrate (Si)-synthase (EC 2.3.3.1). Genes: SAMN04515678_10160 (A0A1I1SAJ0)
  oxaloacetate + acetyl-CoA + H2O = citrate + CoA + H(+) [RHEA:16845]
Step 2 of 2: aconitate hydratase (EC 4.2.1.3); 2-methylisocitrate dehydratase (EC 4.2.1.99). Genes: SAMN04515678_106299 (A0A1I1Y5I6)
  citrate = D-threo-isocitrate [RHEA:10336]
  (2S,3R)-3-hydroxybutane-1,2,3-tricarboxylate = 2-methyl-cis-aconitate + H2O [RHEA:17941]

Sub-pathway: succinate from succinyl-CoA (ligase route)
Step 1 of 1: succinate--CoA ligase (ADP-forming) (EC 6.2.1.5); succinate--CoA ligase (GDP-forming) (EC 6.2.1.4). Genes: sucD (SAMN04515678_108109, A0A1I1ZI59), sucD (SAMN04515678_10931, A0A1I2A3E6), sucD (SAMN04515678_109220, A0A1I2AGD8)
  succinate + ATP + CoA = succinyl-CoA + ADP + phosphate [RHEA:17661]
  GTP + succinate + CoA = succinyl-CoA + GDP + phosphate [RHEA:22120]
Step 1 of 1: succinate--CoA ligase (ADP-forming) (EC 6.2.1.5); succinate--CoA ligase (GDP-forming) (EC 6.2.1.4); malate--CoA ligase (EC 6.2.1.9). Genes: sucC (SAMN04515678_108111, A0A1I1ZEG0), sucC (SAMN04515678_10932, A0A1I1ZZY6), sucC (SAMN04515678_109219, A0A1I2AH69)
  succinate + ATP + CoA = succinyl-CoA + ADP + phosphate [RHEA:17661]
  GTP + succinate + CoA = succinyl-CoA + GDP + phosphate [RHEA:22120]
  (S)-malate + ATP + CoA = (S)-malyl-CoA + ADP + phosphate [RHEA:26193]

Sub-pathway: fumarate from succinate (eukaryal route)
Step 1 of 1: succinate dehydrogenase (EC 1.3.5.1). Genes: SAMN04515678_108122 (A0A1I1ZFC9), SAMN04515678_108120 (A0A1I1ZJ36)
  a quinone + succinate = fumarate + a quinol [RHEA:40523]

Sub-pathway: (S)-malate from fumarate
Step 1 of 1: fumarate hydratase (EC 4.2.1.2). Genes: fumC (SAMN04515678_101123, A0A1I1SEK5)
  (S)-malate = fumarate + H2O [RHEA:12460]

Not placed at a step:
Other members. Genes: SAMN04515678_108119 (A0A1I1ZIE5), SAMN04515678_109198 (A0A1I2AE08)

Pathway: tricarboxylic acid cycle (carbohydrate metabolism) in Roseivivax sediminis.
